# Flacc1
Organism: Mus musculus (translated from human by orthology)
Identifier: A0A087WNN1

Regulation collected from pathway and interaction resources:
Binding partners, no direction known: Pik3r1 [DOMINO, SPIKE; PMID 17474147]; Src [DOMINO, SPIKE; PMID 17474147]; Sult2b1 [HINT, HPRD, HuRI, IntAct, SPIKE; PMID 25910212, 16189514, 19060904, 25416956, 32296183]